Galactose Degradation/Leloir Pathway (SMP0437054)

Organism: Bacteroides cellulosilyticus DSM 14838
Category: Metabolite Pathway / Metabolic
Propagated by homology from SMP0000903

Summary:
The degradation of galactose, also known as Leloir pathway, requires 3 main enzymes once Beta-D-galactose has been converted to galactose through an Aldose-1-epimerase. These are: galactokinase , galactose-1-phosphate uridylyltransferase and UDP-glucose 4-epimerase. Beta-D-galactose can be uptaken from the environment through a galactose proton symporter. It can also be produced by lactose degradation involving a lactose permease to uptake lactose from the environment and a beta-galactosidase to turn lactose into Beta-D-galactose. Galactose is degraded through the following process: Beta-D-galactose is introduced into the cytoplasm through a galactose proton symporter, or it can be synthesized from an alpha lactose that is introduced into the cytoplasm through a lactose permease. Alpha lactose interacts with water through a beta-galactosidase resulting in a beta-D-glucose and beta-D-galactose. Beta-D-galactose is isomerized into D-galactose. D-Galactose undergoes phosphorylation through a galactokinase, hence producing galactose 1 phosphate. On the other side of the pathway, a gluose-1-phosphate (product of the interaction of alpha-D-glucose 6-phosphate with a phosphoglucomutase resulting in a alpha-D-glucose-1-phosphate, an isomer of Glucose 1-phosphate, or an isomer of Beta-D-glucose 1-phosphate) interacts with UTP and a hydrogen ion in order to produce a uridine diphosphate glucose. This is followed by the interaction of galactose-1-phosphate with an established amount of uridine diphosphate glucose through a galactose-1-phosphate uridylyltransferase, which in turn output a glucose-1-phosphate and a uridine diphosphate galactose. The glucose -1-phosphate is transformed into a uridine diphosphate glucose through UTP--glucose-1-phosphate uridylyltransferase. The product, uridine diphosphate glucose, can undergo a reversible reaction in which it can be turned into uridine diphosphategalactose through an UDP-glucose 4-epimerase, and so the cycle can keep going as long as more lactose or galactose is imported into the cell.

Compounds and other labels in the diagram:
Amino acid; D-Galactose; Galactose 1-phosphate; Gluconeogenesis; Glucose 1-phosphate; Glucose 6-phosphate; L-Malic acid; Protein; Uridine diphosphategalactose; Uridine diphosphate glucose; Uridine triphosphate; α-D-Glucose; α-D-glucose-1-phosphate; α-Lactose; β-D-Galactose; β-D-Glucose; β-D-glucose 1-phosphate; β-D-Glucose 6-phosphate

Reactions among these elements:
1. α-Lactose + Water => 2 D-Galactose; catalyst: Beta-galactosidase
2. α-D-Glucose <=> β-D-Glucose; catalyst: Aldose 1-epimerase
3. β-D-glucose 1-phosphate => α-D-glucose-1-phosphate
4. α-D-glucose-1-phosphate <=> Glucose 1-phosphate
5. β-D-glucose 1-phosphate <=> Glucose 1-phosphate
6. β-D-Glucose 6-phosphate => Glucose 6-phosphate; catalyst: Aldose 1-epimerase
7. Uridine diphosphate glucose + Galactose 1-phosphate <=> Uridine diphosphategalactose + Glucose 1-phosphate; catalyst: UDP-glucose 4-epimerase
8. Uridine diphosphategalactose => Uridine diphosphate glucose; catalyst: UDP-glucose 4-epimerase